Organism: Brassica rapa
Source: MapMan bin assignment (PLAZA 5.0)

Genes assigned to this bin (5):
BraA06t26782Z BraA06t23657Z BraA08t32514Z BraA05t21015Z BraA02t08529Z

MapMan bin: Coenzyme metabolism > phylloquinone biosynthesis > 1,4-dihydroxy-2-naphthoyl-CoA thioesterase (MenH/DHNAT)
Identifier: 7.14.6
Parent bin: Coenzyme metabolism > phylloquinone biosynthesis
